Glyoxylate and dicarboxylate metabolism - Cutibacterium acnes TypeIA2 P.acn31
KEGG pathway pax00630
Organism: Cutibacterium acnes TypeIA2 P.acn31 (Prokaryotes > Bacteria > Actinomycetota > Cutibacterium)
Derived from the reference map by orthology, which does not show that the pathway is active here.
Class: Metabolism > Carbohydrate metabolism

Glyoxylate cycle (module M00012, partly present)
1. Acetyl-CoA + Oxaloacetate <=> Citrate. Citrate + CoA <=> Acetyl-CoA + H2O + Oxaloacetate (R00351, EC 2.3.3.1). Catalysed by citrate synthase: TIA2EST36_07070, TIA2EST36_11115.
2. Citrate <=> cis-Aconitate. Citrate <=> cis-Aconitate + H2O (R01325, EC 4.2.1.3). Catalysed by aconitate hydratase: TIA2EST36_05250.
3. cis-Aconitate <=> Isocitrate. Isocitrate <=> cis-Aconitate + H2O (R01900, EC 4.2.1.3). Catalysed by aconitate hydratase: TIA2EST36_05250.
4. Isocitrate => Glyoxylate. Reaction R00479. No gene is listed for this step.
5. Acetyl-CoA + Glyoxylate => (S)-Malate. Reaction R00472 or R00473 then R10612. No gene is listed for this step.
6. (S)-Malate <=> Oxaloacetate. (S)-Malate + NAD+ <=> Oxaloacetate + NADH + H+ (R00342, EC 1.1.1.37). Catalysed by malate dehydrogenase: TIA2EST36_08530.

Propanoyl-CoA metabolism, propanoyl-CoA => succinyl-CoA (module M00741, partly present)
1. Propanoyl-CoA => (S)-Methylmalonyl-CoA. ATP + Propanoyl-CoA + HCO3- <=> ADP + Orthophosphate + (S)-Methylmalonyl-CoA (R01859, EC 6.4.1.3). Catalysed by acetyl-CoA/propionyl-CoA/long-chain acyl-CoA carboxylase, biotin carboxylase, biotin carboxyl carrier protein: TIA2EST36_08425; propionyl-CoA/long-chain acyl-CoA carboxylase carboxyl transferase subunit: TIA2EST36_08370.
2. (S)-Methylmalonyl-CoA => (R)-Methylmalonyl-CoA. (R)-Methylmalonyl-CoA <=> (S)-Methylmalonyl-CoA (R02765, EC 5.1.99.1). Catalysed by methylmalonyl-CoA/ethylmalonyl-CoA epimerase: TIA2EST36_05455.
3. (R)-Methylmalonyl-CoA <=> Succinyl-CoA (R00833, EC 5.4.99.2). Catalysed by methylmalonyl-CoA mutase: TIA2EST36_02975, TIA2EST36_02980.

Further reactions
* (2S)-Ethylmalonyl-CoA <=> (2R)-Ethylmalonyl-CoA (R09979, EC 5.1.99.1). Catalysed by methylmalonyl-CoA/ethylmalonyl-CoA epimerase: TIA2EST36_05455.
* Hydrogen peroxide => Oxygen. 2 Hydrogen peroxide <=> Oxygen + 2 H2O (R00009, EC 1.11.1.6). Catalysed by catalase: TIA2EST36_00490.
* Glyoxylate + L-Glutamate => 2-Oxoglutarate + Glycine. Glycine + 2-Oxoglutarate <=> Glyoxylate + L-Glutamate (R00372, EC 2.6.1.-). Catalysed by 2-aminoadipate transaminase: TIA2EST36_11430.
* Glyoxylate => Glycine. L-Alanine + Glyoxylate <=> Pyruvate + Glycine (R00369, EC 2.6.1.-). Catalysed by 2-aminoadipate transaminase: TIA2EST36_11430.
* Glycine => L-Serine. 5,10-Methylenetetrahydrofolate + Glycine + H2O <=> Tetrahydrofolate + L-Serine (R00945, EC 2.1.2.1). Catalysed by glycine hydroxymethyltransferase: TIA2EST36_01835.
* Hydroxypyruvate => D-Glycerate. D-Glycerate + NAD+ <=> Hydroxypyruvate + NADH + H+ (R01388, EC 1.1.1.26). Catalysed by glyoxylate reductase: TIA2EST36_11010.
* Glycine => Ammonia. Glycine + Tetrahydrofolate + NAD+ <=> 5,10-Methylenetetrahydrofolate + Ammonia + CO2 + NADH + H+ (R01221, EC 1.4.1.27). Catalysed by glycine cleavage system P protein (glycine dehydrogenase): TIA2EST36_03720; dihydrolipoyl dehydrogenase: TIA2EST36_06080; glycine cleavage system T protein (aminomethyltransferase): gcvT (TIA2EST36_03730); glycine cleavage system H protein: TIA2EST36_03725, TIA2EST36_05355.
* 2-Oxoglutarate + Glyoxylate => 2-Hydroxy-3-oxoadipate. 2-Hydroxy-3-oxoadipate + CO2 <=> 2-Oxoglutarate + Glyoxylate (R00474, EC 2.2.1.5). Catalysed by multifunctional 2-oxoglutarate metabolism enzyme: kgd (TIA2EST36_06245).
* Glycolate <=> Glyoxylate. Glycolate + NAD+ <=> Glyoxylate + NADH + H+ (R00717, EC 1.1.1.26). Catalysed by glyoxylate reductase: TIA2EST36_11010.
* L-Glutamate => L-Glutamine. ATP + L-Glutamate + Ammonia <=> ADP + Orthophosphate + L-Glutamine (R00253, EC 6.3.1.2). Catalysed by glutamine synthetase: TIA2EST36_03325, TIA2EST36_03360.
* D-Glycerate => 2-Phospho-D-glycerate. D-Glycerate + ATP <=> 2-Phospho-D-glycerate + ADP (R08572, EC 2.7.1.165). Catalysed by glycerate 2-kinase: TIA2EST36_11245.
* 4-Hydroxy-2-oxoglutarate <=> Pyruvate + Glyoxylate (R00470, EC 4.1.3.42). Catalysed by 2-dehydro-3-deoxyphosphogluconate aldolase / (4S)-4-hydroxy-2-oxoglutarate aldolase: TIA2EST36_01845, TIA2EST36_10390.
* N-Formylderivatives => Formate. 10-Formyltetrahydrofolate + H2O <=> Formate + Tetrahydrofolate (R00944, EC 3.5.1.10). Catalysed by formyltetrahydrofolate deformylase: TIA2EST36_08525.

Compounds on the reference map, across all species
Oxygen; CO2; Ammonia; Pyruvate; Acetyl-CoA; L-Glutamate; 2-Oxoglutarate; Hydrogen peroxide; Acetate; Oxaloacetate; Glycine; Succinate; Glyoxylate; Formate; L-Glutamine; L-Serine; Succinyl-CoA; Propanoyl-CoA; Glycerone phosphate; Butanoyl-CoA; (S)-Malate; Citrate; Glycolate; Hydroxypyruvate; 3-Phospho-D-glycerate; Oxalate; D-Glycerate; Glycolaldehyde; Isocitrate; Oxalyl-CoA; Acetoacetyl-CoA; cis-Aconitate; meso-Tartaric acid; 2-Phospho-D-glycerate; (S)-Methylmalonyl-CoA; Formyl-CoA; Crotonoyl-CoA; Pentanoyl-CoA; (R,R)-Tartaric acid; Dihydroxyfumarate; 2-Phosphoglycolate; 4-Hydroxy-2-oxoglutarate; 2-Hydroxy-3-oxopropanoate; D-Ribulose 1,5-bisphosphate; (R)-Methylmalonyl-CoA; Ethylene glycol; Mesaconate; 3-Ethylmalate; 3-Oxalomalate; 3-Propylmalate; Formyl phosphate; 2-Hydroxy-3-oxoadipate; 2-Hydroxy-3-oxosuccinate; trans-2,3-Epoxysuccinate; (R)-3-Hydroxybutanoyl-CoA; L-threo-3-Methylaspartate; L-Malyl-CoA; L-erythro-3-Methylmalyl-CoA; 2-Methylfumaryl-CoA; N-Formylderivatives; (2S)-Ethylmalonyl-CoA; (2S)-Methylsuccinyl-CoA; (2R)-Ethylmalonyl-CoA; D-Ribulose 1-phosphate

Modules complete in this genome
* Glycine cleavage system (M00621)

Related pathways
* Glycolysis / Gluconeogenesis; Citrate cycle (TCA cycle); Pentose phosphate pathway; Ascorbate and aldarate metabolism; Fatty acid degradation; Purine metabolism; Alanine, aspartate and glutamate metabolism; Glycine, serine and threonine metabolism; Pyruvate metabolism; Carbon fixation by Calvin cycle; Vitamin B6 metabolism; Nitrogen metabolism
